(R)-mevalonate biosynthesis in Apium graveolens

Class: Metabolic intermediate biosynthesis. Proteins placed by automatic annotation (unreviewed entries).

Sub-pathway: (R)-mevalonate from acetyl-CoA
Step 2 of 3: hydroxymethylglutaryl-CoA synthase (EC 2.3.3.10). Genes: AG4045_026284 (A0A6L5BE42)
  acetoacetyl-CoA + acetyl-CoA + H2O = (3S)-3-hydroxy-3-methylglutaryl-CoA + CoA + H(+) [RHEA:10188]
